Phytohormone action > jasmonic acid > conjugation and degradation > jasmonoyl-amino acid carboxylase
Ceratophyllum demersum, MapMan bin assignment (PLAZA 5.0)

Identifier: 11.7.3.3
Parent bin: Phytohormone action > jasmonic acid > conjugation and degradation

Genes assigned to this bin (3):
- CDE02G1699
- CDE06G0686
- CDE06G1506
